Bone morphogenetic proteins signaling pathway
Chinchilla lanigera, Rat Genome Database Pathway Ontology annotations

The bone morphogenetic proteins (BMP) are related to TGF-beta and activins and are members of the TGF-beta superfamily. The BMP signaling pathway plays important roles in induction and patterning of the mesoderm. BMP pathway cross-talks to other pathways such as TGF-beta, Wnt, MAPK, Notch, JAK-STAT and others.

Identifier: PW:0000330
Parent terms: is a transforming growth factor-beta superfamily mediated signaling pathway; is a signaling pathway pertinent to development
Evidence codes: ISO sequence orthology

Genes annotated directly (7):
- Bmp4 (bone morphogenetic protein 4): ISO from PID; ISO PMID:18985159
- Bmpr2 (bone morphogenetic protein receptor type 2): ISO from PID; ISO PMID:16361357
- Smad1 (SMAD family member 1): ISO from PID; ISO PMID:16361357; ISO PMID:18985159
- Smad9 (SMAD family member 9): ISO from PID; ISO PMID:16361357
- Bmp2 (bone morphogenetic protein 2): ISO from PID; ISO PMID:16361357
- Slc39a13 (solute carrier family 39 member 13): ISO PMID:18985159
- Smad5 (SMAD family member 5): ISO from PID; ISO PMID:16361357; ISO PMID:18985159

Genes annotated directly: ISO from PID (36):
Rgmb Cer1 Nog Chrd Bmpr1b Xiap Map3k7 Bambi Zfyve16 Ski Bmp6 Mapk1 Chrdl1 Ahsg Smurf2 Smurf1 Tab1 Fst Sostdc1 Bmpr1a Rgma Gsk3b Ctdspl Tab2 Bmp7
Nup214 Hjv Smad6 Smad7 Ppp1ca Ctdsp1 Ppp1r15a Ppm1a Ctdsp2 Grem1 Smad4
